A KEGG organism pathway
Organism: Anarhichas minor (spotted wolffish) (Eukaryotes > Animals > Fishes > other Teleostei)
The steps and any description are KEGG's general ones. This genome's genes are matched to them by orthology.
Only part of this genome's gene assignments is listed here.

## Reaction sequence 1 (genes listed for only part of it)
(1) L-Tyrosine => 3,4-Dihydroxy-L-phenylalanine. Tetrahydrobiopterin + L-Tyrosine + Oxygen <=> 3,4-Dihydroxy-L-phenylalanine + Dihydrobiopterin + H2O (R01815, EC 1.14.16.2). Catalysed by tyrosine 3-monooxygenase: th (142947962).
(2) 3,4-Dihydroxy-L-phenylalanine => Dopamine. 3,4-Dihydroxy-L-phenylalanine <=> Dopamine + CO2 (R02080, EC 4.1.1.28). Catalysed by aromatic-L-amino-acid/L-tryptophan decarboxylase: ddc (142938164).
(3) Dopamine => L-Noradrenaline. Dopamine + 2 Ascorbate + Oxygen <=> L-Noradrenaline + 2 Monodehydroascorbate + H2O (R02535, EC 1.14.17.1). Catalysed by dopamine beta-monooxygenase: dbh (142935231).
(4) L-Noradrenaline => L-Adrenaline. Reaction R02533.

## Reaction sequence 2 (genes listed for only part of it)
(1) L-Tyrosine <=> 3-(4-Hydroxyphenyl)pyruvate. L-Tyrosine + 2-Oxoglutarate <=> 3-(4-Hydroxyphenyl)pyruvate + L-Glutamate (R00734, EC 2.6.1.1, 2.6.1.5). Catalysed by tyrosine aminotransferase: tat (142931743); aspartate aminotransferase, mitochondrial: 142969965.
(2) 3-(4-Hydroxyphenyl)pyruvate => Homogentisate. Reaction R02521.
(3) Homogentisate => 4-Maleylacetoacetate. Homogentisate + Oxygen <=> 4-Maleylacetoacetate (R02519, EC 1.13.11.5). Catalysed by homogentisate 1,2-dioxygenase: hgd (142937657).
(4) 4-Maleylacetoacetate <=> 4-Fumarylacetoacetate (R03181, EC 5.2.1.2). Catalysed by maleylacetoacetate isomerase: gstz1 (142968237).
(5) 4-Fumarylacetoacetate => Acetoacetate + Fumarate. Reaction R01364.

## Further reactions
* 3,4-Dihydroxyphenylacetaldehyde => 3,4-Dihydroxyphenylacetate. 3,4-Dihydroxyphenylacetaldehyde + NAD+ + H2O <=> 3,4-Dihydroxyphenylacetate + NADH + H+ (R03300, EC 1.2.1.5). Catalysed by aldehyde dehydrogenase (NAD(P)+): aldh3b4 (142957390).
* 3,4-Dihydroxyphenylacetate => Homovanillate. S-Adenosyl-L-methionine + 3,4-Dihydroxyphenylacetate <=> S-Adenosyl-L-homocysteine + Homovanillate (R03304, EC 2.1.1.6). Catalysed by catechol O-methyltransferase: comtb (142954905), tomt (142959040), 142964706.
* 3,4-Dihydroxyphenylacetaldehyde => 3,4-Dihydroxyphenylacetate. 3,4-Dihydroxyphenylacetaldehyde + NADP+ + H2O <=> 3,4-Dihydroxyphenylacetate + NADPH + H+ (R03302, EC 1.2.1.5). Catalysed by aldehyde dehydrogenase (NAD(P)+): aldh3b4.
* L-Dopachrome <=> 5,6-Dihydroxyindole-2-carboxylate (R03673, EC 5.3.3.12). Catalysed by dopachrome tautomerase: dct (142971290).
* 5,6-Dihydroxyindole-2-carboxylate => 5,6-Indolequinone-2-carboxylic acid. 2 5,6-Dihydroxyindole-2-carboxylate + Oxygen <=> 2 5,6-Indolequinone-2-carboxylic acid + 2 H2O (R08965, EC 1.14.18.-). Catalysed by tyrosinase-related protein 1: tyrp1b (142948212), 142971738.
* L-Tyrosine => Tyramine. L-Tyrosine <=> Tyramine + CO2 (R00736, EC 4.1.1.28). Catalysed by aromatic-L-amino-acid/L-tryptophan decarboxylase: ddc.
* Tyramine => 4-Hydroxyphenylacetaldehyde. Tyramine + H2O + Oxygen <=> 4-Hydroxyphenylacetaldehyde + Ammonia + Hydrogen peroxide (R02382, EC 1.4.3.21, 1.4.3.4). Catalysed by monoamine oxidase: maoa (142969948); primary-amine oxidase: aoc2 (142938590).
* 4-Hydroxyphenylacetaldehyde <=> 4-Hydroxyphenylacetate. 4-Hydroxyphenylacetaldehyde + NAD+ + H2O <=> 4-Hydroxyphenylacetate + NADH + H+ (R02695, EC 1.2.1.5). Catalysed by aldehyde dehydrogenase (NAD(P)+): aldh3b4.
* 3-Fumarylpyruvate => Pyruvate + Fumarate. 3-Fumarylpyruvate + H2O <=> Fumarate + Pyruvate (R01085, EC 3.7.1.5). Catalysed by acylpyruvate hydrolase: fahd1 (142944873).
* Gentisate aldehyde => 2,5-Dihydroxybenzoate. 2,5-Dihydroxybenzoate + Hydrogen peroxide <=> Gentisate aldehyde + Oxygen + H2O (R02657, EC 1.2.3.1). Catalysed by aldehyde oxidase: aox6 (142952929).
* 4-Hydroxyphenylacetaldehyde <=> 4-Hydroxyphenylacetate. 4-Hydroxyphenylacetaldehyde + NADP+ + H2O <=> 4-Hydroxyphenylacetate + NADPH + H+ (R02697, EC 1.2.1.5). Catalysed by aldehyde dehydrogenase (NAD(P)+): aldh3b4.
* 3-(4-Hydroxyphenyl)pyruvate <=> 2-Hydroxy-3-(4-hydroxyphenyl)propenoate (R03342, EC 5.3.2.1). Catalysed by phenylpyruvate tautomerase: mif (142962722).
* Dopamine => 3,4-Dihydroxyphenylacetaldehyde. Dopamine + H2O + Oxygen <=> 3,4-Dihydroxyphenylacetaldehyde + Ammonia + Hydrogen peroxide (R04300, EC 1.4.3.21, 1.4.3.4). Catalysed by monoamine oxidase: maoa; primary-amine oxidase: aoc2.
* Dopamine => 3-Methoxytyramine. S-Adenosyl-L-methionine + Dopamine <=> S-Adenosyl-L-homocysteine + 3-Methoxytyramine (R04301, EC 2.1.1.6). Catalysed by catechol O-methyltransferase: comtb, tomt, 142964706.
* 3-Methoxytyramine => 3-Methoxy-4-hydroxyphenylacetaldehyde. 3-Methoxytyramine + H2O + Oxygen <=> 3-Methoxy-4-hydroxyphenylacetaldehyde + Hydrogen peroxide + Ammonia (R04890, EC 1.4.3.4). Catalysed by monoamine oxidase: maoa.
* 3-Methoxy-4-hydroxyphenylacetaldehyde => Homovanillate. 3-Methoxy-4-hydroxyphenylacetaldehyde + NAD+ + H2O <=> Homovanillate + NADH + H+ (R04888, EC 1.2.1.5). Catalysed by aldehyde dehydrogenase (NAD(P)+): aldh3b4.
* 3-Methoxy-4-hydroxyphenylacetaldehyde => Homovanillate. 3-Methoxy-4-hydroxyphenylacetaldehyde + NADP+ + H2O <=> Homovanillate + NADPH + H+ (R04889, EC 1.2.1.5). Catalysed by aldehyde dehydrogenase (NAD(P)+): aldh3b4.
* L-Noradrenaline => 3,4-Dihydroxymandelaldehyde. L-Noradrenaline + H2O + Oxygen <=> 3,4-Dihydroxymandelaldehyde + Ammonia + Hydrogen peroxide (R02532, EC 1.4.3.4). Catalysed by monoamine oxidase: maoa.
* 3,4-Dihydroxymandelaldehyde <=> 3,4-Dihydroxymandelate. 3,4-Dihydroxymandelaldehyde + NAD+ + H2O <=> 3,4-Dihydroxymandelate + NADH + H+ (R04882, EC 1.2.1.5). Catalysed by aldehyde dehydrogenase (NAD(P)+): aldh3b4.
* 3,4-Dihydroxymandelate <=> 3-Methoxy-4-hydroxymandelate. S-Adenosyl-L-methionine + 3,4-Dihydroxymandelate <=> S-Adenosyl-L-homocysteine + 3-Methoxy-4-hydroxymandelate (R04887, EC 2.1.1.6). Catalysed by catechol O-methyltransferase: comtb, tomt, 142964706.
* 3,4-Dihydroxymandelaldehyde <=> 3,4-Dihydroxymandelate. 3,4-Dihydroxymandelaldehyde + NADP+ + H2O <=> 3,4-Dihydroxymandelate + NADPH + H+ (R04883, EC 1.2.1.5). Catalysed by aldehyde dehydrogenase (NAD(P)+): aldh3b4.
* L-Noradrenaline => L-Normetanephrine. S-Adenosyl-L-methionine + L-Noradrenaline <=> S-Adenosyl-L-homocysteine + L-Normetanephrine (R02534, EC 2.1.1.6). Catalysed by catechol O-methyltransferase: comtb, tomt, 142964706.
* L-Normetanephrine => 3-Methoxy-4-hydroxyphenylglycolaldehyde. L-Normetanephrine + H2O + Oxygen <=> 3-Methoxy-4-hydroxyphenylglycolaldehyde + Ammonia + Hydrogen peroxide (R04893, EC 1.4.3.4). Catalysed by monoamine oxidase: maoa.
* 3-Methoxy-4-hydroxyphenylglycolaldehyde => 3-Methoxy-4-hydroxymandelate. 3-Methoxy-4-hydroxyphenylglycolaldehyde + NAD+ + H2O <=> 3-Methoxy-4-hydroxymandelate + NADH + H+ (R04891, EC 1.2.1.5). Catalysed by aldehyde dehydrogenase (NAD(P)+): aldh3b4.
* 3-Methoxy-4-hydroxyphenylglycolaldehyde => 3-Methoxy-4-hydroxymandelate. 3-Methoxy-4-hydroxyphenylglycolaldehyde + NADP+ + H2O <=> 3-Methoxy-4-hydroxymandelate + NADPH + H+ (R04892, EC 1.2.1.5). Catalysed by aldehyde dehydrogenase (NAD(P)+): aldh3b4.
* L-Adrenaline => 3,4-Dihydroxymandelaldehyde. L-Adrenaline + H2O + Oxygen <=> 3,4-Dihydroxymandelaldehyde + Methylamine + Hydrogen peroxide (R02919, EC 1.4.3.4). Catalysed by monoamine oxidase: maoa.
* L-Adrenaline => L-Metanephrine. S-Adenosyl-L-methionine + L-Adrenaline <=> S-Adenosyl-L-homocysteine + L-Metanephrine (R02920, EC 2.1.1.6). Catalysed by catechol O-methyltransferase: comtb, tomt, 142964706.
* L-Metanephrine => 3-Methoxy-4-hydroxyphenylglycolaldehyde. L-Metanephrine + H2O + Oxygen <=> 3-Methoxy-4-hydroxyphenylglycolaldehyde + Hydrogen peroxide + Methylamine (R04894, EC 1.4.3.4). Catalysed by monoamine oxidase: maoa.
* 3,4-Dihydroxyphenylethyleneglycol => 3-Methoxy-4-hydroxyphenylethyleneglycol. S-Adenosyl-L-methionine + 3,4-Dihydroxyphenylethyleneglycol <=> S-Adenosyl-L-homocysteine + 3-Methoxy-4-hydroxyphenylethyleneglycol (R04881, EC 2.1.1.6). Catalysed by catechol O-methyltransferase: comtb, tomt, 142964706.

The pathway described above: Tyrosine metabolism - Anarhichas minor (spotted wolffish)
KEGG pathway amir00350
Class: Metabolism > Amino acid metabolism

## Modules complete in this genome
* Catecholamine biosynthesis, tyrosine => dopamine => noradrenaline => adrenaline (M00042)
